GMP biosynthesis in Zymoseptoria tritici IPO323

Class: Purine metabolism. Proteins placed by automatic annotation (unreviewed entries).

Sub-pathway: GMP from XMP (L-Gln route)
Step 1 of 1: GMP synthase (glutamine-hydrolyzing) (EC 6.3.5.2). Genes: MYCGRDRAFT_75509 (F9XJZ5)
  XMP + L-glutamine + ATP + H2O = GMP + L-glutamate + AMP + diphosphate + 2 H(+) [RHEA:11680]
